Proline biosynthesis in Minwuia IMCC3009

Genome GCF_029909415.1 (Alphaproteobacteria); 4 of 4 orthologous groups present.

- ProB, Glutamate 5-kinase (COG0263; EC 2.7.2.11): QGV55_RS03560 (WP_281018234.1, 388 aa)
- ProA, Gamma-glutamyl phosphate reductase (COG0014; EC 1.2.1.41): QGV55_RS03555 (WP_281018235.1, 429 aa)
- ProC, Pyrroline-5-carboxylate reductase (COG0345; EC 1.5.1.2): QGV55_RS03415 (WP_281018263.1, 270 aa)
- OCDMu, Ornithine cyclodeaminase (COG2423; EC 4.3.1.12): QGV55_RS14045 (WP_281016161.1, 314 aa)
